Complement and coagulation cascades - Trachypithecus francoisi (Francois's langur)
KEGG pathway tfn04610
Organism: Trachypithecus francoisi (Francois's langur) (Eukaryotes > Animals > Mammals > Primates)
Genes are placed on KEGG's reference pathway by orthology. The organism may not use every step.
Class: Organismal Systems > Immune system

The complement system is a proteolytic cascade in blood plasma and a mediator of innate immunity, a nonspecific defense mechanism against pathogens. There are three pathways of complement activation: the classical pathway, the lectin pathway, and the alternative pathway. All of these pathways generate a crucial enzymatic activity that, in turn, generates the effector molecules of complement. The main consequences of complement activation are the opsonization of pathogens, the recruitment of inflammatory and immunocompetent cells, and the direct killing of pathogens. Blood coagulation is another series of proenzyme-to-serine protease conversions, culminating the formation of thrombin, the enzyme responsible for the conversion of soluble fibrinogen to the insoluble fibrin clot. Protease-activated receptors, such as those activated by thrombin, are members of G protein-coupled receptors and function as a mediator of innate immunity. The kallikrein-kinin system is an endogenous metabolic cascade, triggering of which results in the release of vasoactive kinins (bradykinin-related peptides). Kinin peptides are implicated in many physiological and pathological processes including the regulation of blood pressure and sodium homeostasis, inflammatory processes, and the cardioprotective effects of preconditioning.

Interactions and regulation (reference wiring, genes placed by orthology)
* Key: -> activation, -| inhibition, => induced expression, =| repressed expression, --- binding, -+- dissociation, ..> indirect effect, -/- lost interaction, ... state change.
* F7 -> Coagulation factor VIIa
* C3 -> Complement C3(H2O)
* the complex of Complement C3(H2O) + CFD -> Complement C3(H2O)/Complement factor Bb
* Complement C3(H2O)/Complement factor Bb -> C3
* C3 -> Complement component 3b
* SERPINC1/SERPINA5 -| Coagulation factor IXa
* the complex of Coagulation factor IXa + Coagulation factor VIIIa -> F10
* F10 -> Coagulation factor Xa
* the complex of VWF + F8 -> Coagulation factor VIIIa
* SERPINC1/SERPING1 -| Coagulation factor XIa; Coagulation factor XIIa; Plasma kallikrein
* Coagulation factor XIIa -> F11; KLKB1
* F11 -> Coagulation factor XIa
* Coagulation factor XIa -> F9
* F9 -> Coagulation factor IXa
* KLKB1 -> Plasma kallikrein
* Plasma kallikrein -> F12; KNG1; PLG
* F12 -> Coagulation factor XIIa
* KNG1 -> Bradykinin
* Bradykinin -> 117071446 [BDKRB2]
* PLG -> Plasmin
* Plasmin -> C3; C5
* C3 -> C3a anaphylatoxin
* C3a anaphylatoxin -> C3AR1
* C5 -> Complement component 5b; C5a anaphylatoxin
* C5a anaphylatoxin -> C5AR1
* SERPING1 -| C1QA group (C1QA, C1QB, C1QC, 117090591 [C1R], 117090593 [C1S]); the complex of MBL2/117082309 [MBL]/117085029 [MBL] + MASP1/MASP2
* C1QA group -> 117086984 [C4]; C2
* 117086984 [C4] -> Complement component 4b/Complement component 2a
* Complement component 4b/Complement component 2a -> C3
* C2 -> Complement component 4b/Complement component 2a
* the complex of MBL2/117082309 [MBL]/117085029 [MBL] + MASP1/MASP2 -> 117086984 [C4]; C2
* CFD -> the complex of Complement C3(H2O) + CFB
* TFPI -| Coagulation factor VIIa; Coagulation factor Xa
* the complex of F3 + Coagulation factor VIIa -> F10
* the complex of Coagulation factor Xa + Coagulation factor Va -> F2
* F2 -> Thrombin
* Thrombin -> FGA/FGB/FGG; F13A1/F13B; F2R; F2RL2/F2RL3; CPB2; C3; C5
* F13A1/F13B -> Coagulation factor XIIIa
* CPB2 -| Plasmin
* FGA/FGB/FGG -> Fibrin
* F5 -> Coagulation factor Va
* SERPINA5 -| APC
* APC -| SERPINE1 group (SERPINE1, SERPINB2, SERPINA5, SERPINE2)
* APC -> F2R
* SERPINE1 group -| PLAT; PLAU
* PLAU -> PLG; PLAUR
* PLAT -> PLG
* the complex of Complement component 3b + CFD -> Complement component 3b/Complement factor Bb
* Complement component 3b/Complement factor Bb -> C3
* CFD -> the complex of Complement component 3b + CFB
* CFHR2/CFHR5 -| CFH
* SERPINC1/SERPINA5 -| Coagulation factor Xa
* the complex of Thrombin + THBD + PROCR -> PROC
* PROC -> APC
* the complex of APC + PROS1 -| Coagulation factor Va; Coagulation factor VIIIa
* 117090784 [A2M] -| PLAU
* SERPINA1/SERPING1 -| PLAU
* the complex of C4BPA group (C4BPA, C4BPB, 117075550 [C4BPA], 117075396 [CD46], 117075399 [CD46]) + CFI -> Complement component 4b
* Complement component 4b/Complement component 2a/Complement component 3b -> C5
* Complement component 3b/Complement factor Bb -> C5
* the complex of CFI + CFH group (CFH, 117075393 [CR1], 117075394 [CR1], 117075396 [CD46], 117075399 [CD46]) -> Complement component 3b
* Complement component 3b -> VSIG4; 117075393 [CR1]/117075394 [CR1]
* SERPINC1 group (SERPINC1, SERPINA5, SERPIND1, SERPINE2) -| Thrombin
* 117090784 [A2M] -| Thrombin
* 117090784 [A2M] -| Plasmin
* SERPINF2 group (SERPINF2, SERPINA1, SERPINE2, SERPING1) -| Plasmin
* CD59 -| Complement component 5b
* the complex of CFI + 117075393 [CR1]/117075394 [CR1] -> Complement iC3b
* Complement iC3b -> VSIG4; 117075393 [CR1]/117075394 [CR1]; CR2; ITGAM/ITGB2/117090698 [ITGB2]; ITGAX/ITGB2/117090698 [ITGB2]
* Complement component 3d -> CR2
* CLU -| Complement component 5b
* VTN -| the complex of C6 group (C6, C7, C8A, C8B, C8G, C9) + Complement component 5b

Genes
* F7 (117063480): coagulation factor VII isoform X1 [K01320; EC 3.4.21.21]
* F3 (117076734): tissue factor isoform X1 [K03901]
* F12 (117065332): coagulation factor XII isoform X1 [K01328; EC 3.4.21.38]
* F11 (117086227): coagulation factor XI isoform X1 [K01323; EC 3.4.21.27]
* F9 (117078021): coagulation factor IX [K01321; EC 3.4.21.22]
* VWF (117090655): von Willebrand factor [K03900]
* F8 (117078349): LOW QUALITY PROTEIN: coagulation factor VIII [K03899]
* F10 (117063476): coagulation factor X [K01314; EC 3.4.21.6]
* F5 (117076423): coagulation factor V [K03902]
* F2 (117081636): prothrombin [K01313; EC 3.4.21.5]
* FGA (117086051): fibrinogen alpha chain [K03903]
* FGB (117086050): fibrinogen beta chain [K03904]
* FGG (117086053): fibrinogen gamma chain isoform X1 [K03905]
* F13A1 (117086671): coagulation factor XIII A chain [K03917; EC 2.3.2.13]
* F13B (117075780): coagulation factor XIII B chain [K03906]
* F2R (117065283): proteinase-activated receptor 1 isoform X1 [K03914]
* F2RL2 (117065282): proteinase-activated receptor 3 [K04235]
* F2RL3 (117074734): proteinase-activated receptor 4 [K04236]
* CPB2 (117063285): carboxypeptidase B2 isoform X1 [K01300; EC 3.4.17.20]
* THBD (117068372): thrombomodulin [K03907]
* PROCR (117068690): endothelial protein C receptor [K06557]
* PROC (117095160): vitamin K-dependent protein C isoform X1 [K01344; EC 3.4.21.69]
* PROS1 (117083637): vitamin K-dependent protein S [K03908]
* SERPINE1 (117072464): plasminogen activator inhibitor 1 [K03982]
* SERPINB2 (117062029): plasminogen activator inhibitor 2 [K19821]
* SERPINA5 (117071471): plasma serine protease inhibitor [K03913]
* SERPINE2 (117094453): glia-derived nexin isoform X1 [K16643]
* PLAT (117095617): tissue-type plasminogen activator [K01343; EC 3.4.21.68]
* PLAU (117082114): urokinase-type plasminogen activator isoform X1 [K01348; EC 3.4.21.73]
* PLAUR (117091912): urokinase plasminogen activator surface receptor [K03985]
* PLG (117096916): plasminogen [K01315; EC 3.4.21.7]
* KLKB1 (117086226): plasma kallikrein isoform X1 [K01324; EC 3.4.21.34]
* KNG1 (117084346): kininogen-1 [K03898]
* 117071446: bradykinin receptor B2 [K03916]
* TFPI (117094749): tissue factor pathway inhibitor isoform X1 [K03909]
* SERPINA1 (117071481): alpha-1-antitrypsin [K03984]
* SERPINC1 (117074627): antithrombin-III [K03911]
* SERPIND1 (117096620): heparin cofactor 2 [K03912]
* SERPING1 (117079824): plasma protease C1 inhibitor [K04001]
* SERPINF2 (117067946): alpha-2-antiplasmin [K03983]
* 117090784: alpha-2-macroglobulin isoform X1 [K03910]
* C1QA (117093156): complement C1q subcomponent subunit A [K03986]
* C1QB (117093154): complement C1q subcomponent subunit B [K03987]
* C1QC (117093155): complement C1q subcomponent subunit C isoform X1 [K03988]
* 117090591: complement C1r subcomponent isoform X1 [K01330; EC 3.4.21.41]
* 117090593: complement C1s subcomponent [K01331; EC 3.4.21.42]
* 117082309: mannose-binding protein A-like [K03991]
* 117085029: mannose-binding protein A-like [K03991]
* MBL2 (117085810): mannose-binding protein C [K03991]
* MASP1 (117084356): mannan-binding lectin serine protease 1 isoform X1 [K03992; EC 3.4.21.-]
* MASP2 (117093329): mannan-binding lectin serine protease 2 isoform X1 [K03993; EC 3.4.21.104]
* 117086984: complement C4-B [K03989]
* C2 (117086977): complement C2 isoform X1 [K01332; EC 3.4.21.43]
* C3 (117075829): complement C3 [K03990]
* CFB (117086976): complement factor B [K01335; EC 3.4.21.47]
* CFD (117075456): complement factor D isoform X1 [K01334; EC 3.4.21.46]
* C5 (117098742): complement C5 isoform X1 [K03994]
* C6 (117065060): LOW QUALITY PROTEIN: complement component C6 [K03995]
* C7 (117065057): complement component C7 isoform X1 [K03996]
* C8A (117091974): complement component C8 alpha chain [K03997]
* C8B (117091975): complement component C8 beta chain [K03998]
* C8G (117099134): complement component C8 gamma chain [K03999]
* C9 (117065049): complement component C9 [K04000]
* C3AR1 (117090531): C3a anaphylatoxin chemotactic receptor [K04009]
* VSIG4 (117078546): V-set and immunoglobulin domain-containing protein 4 isoform X1 [K19822]
* 117075393: complement receptor type 1 isoform X1 [K04011]
* 117075394: complement receptor type 1-like [K04011]
* CR2 (117074329): complement receptor type 2 isoform X1 [K04012]
* ITGAM (117087699): integrin alpha-M isoform X1 [K06461]
* ITGB2 (117096348): LOW QUALITY PROTEIN: integrin beta-2 [K06464]
* 117090698: LOW QUALITY PROTEIN: integrin beta-2-like [K06464]
* ITGAX (117087704): LOW QUALITY PROTEIN: integrin alpha-X [K06462]
* C5AR1 (117091470): C5a anaphylatoxin chemotactic receptor 1 [K04010]
* C4BPA (117075549): C4b-binding protein alpha chain isoform X1 [K04002]
* 117075550: LOW QUALITY PROTEIN: zona pellucida sperm-binding protein 3 receptor-like [K04002]
* C4BPB (117075280): C4b-binding protein beta chain isoform X1 [K04003]
* CFI (117085781): complement factor I isoform X1 [K01333; EC 3.4.21.45]
* CFH (117076781): complement factor H isoform X1 [K04004]
* 117075396: membrane cofactor protein isoform X1 [K04007]
* 117075399: membrane cofactor protein-like [K04007]
* CD55 (117075552): complement decay-accelerating factor isoform X1 [K04006]
* CFHR2 (117076783): complement factor H-related protein 2 [K23815]
* CFHR5 (117076782): complement factor H-related protein 5 [K23817]
* CD59 (117081502): CD59 glycoprotein [K04008]
* CLU (117093909): clusterin isoform X1 [K17252]
* VTN (117067614): vitronectin [K06251]

Compounds on the reference map, across all species
Fibrin; Bradykinin; Plasmin; Thrombin; Coagulation factor Xa; Plasma kallikrein; C3a anaphylatoxin; Coagulation factor IXa; Coagulation factor XIa; Coagulation factor VIIa; Coagulation factor XIIa; Coagulation factor Va; Coagulation factor VIIIa; C5a anaphylatoxin; Complement component 2a; Complement component 2b; Complement component 3b; Complement component 3f; Complement iC3b; Complement component 3dg; Complement component 3c; Complement component 3d; Complement C3(H2O); Complement factor Bb; Complement component 4a; Complement component 4b; Complement component 4c; Complement component 4d; Complement component 5b; Coagulation factor XIIIa; APC

Related pathways
* Platelet activation; B cell receptor signaling pathway; Inflammatory mediator regulation of TRP channels
